Tryptophan metabolism - Bacillus mycoides WSBC 10204
KEGG pathway bww00380
Organism: Bacillus mycoides WSBC 10204 (Prokaryotes > Bacteria > Bacilli > Bacillus)
Genes are placed on KEGG's reference pathway by orthology. The organism may not use every step.
Class: Metabolism > Amino acid metabolism

[Reactions]
L-Tryptophan => L-Formylkynurenine. L-Tryptophan + Oxygen <=> L-Formylkynurenine (R00678, EC 1.13.11.11). Catalysed by tryptophan 2,3-dioxygenase: kynA (bwei_2272).
L-Formylkynurenine => L-Kynurenine. L-Formylkynurenine + H2O <=> Formate + L-Kynurenine (R01959, EC 3.5.1.9). Catalysed by arylformamidase: kynB (bwei_2271).
3-Hydroxy-L-kynurenine => 3-Hydroxyanthranilate. 3-Hydroxy-L-kynurenine + H2O <=> 3-Hydroxyanthranilate + L-Alanine (R02668, EC 3.7.1.3). Catalysed by kynureninase: kynU (bwei_2270).
3-Hydroxyanthranilate => Cinnavalininate. 2 3-Hydroxyanthranilate + 4 Oxygen <=> Cinnavalininate + 2 Superoxide + 2 Hydrogen peroxide + 2 H+ (R02670, EC 1.11.1.6). Catalysed by catalase: katE (bwei_0115), katX (bwei_2006), KatB (bwei_3851).
Indole-3-acetaldehyde => Indole-3-acetate. Indole-3-acetaldehyde + NAD+ + H2O <=> Indole-3-acetate + NADH + H+ (R02678, EC 1.2.1.3). Catalysed by aldehyde dehydrogenase (NAD+): aldA1 (bwei_1385), aldA2 (bwei_2198), ywdH (bwei_3724).
L-Tryptophan => Indolepyruvate. L-Tryptophan + H2O + Oxygen <=> Indolepyruvate + Ammonia + Hydrogen peroxide (R00677, EC 1.4.3.2). Catalysed by L-amino-acid oxidase: bwei_2998, yobN (bwei_3087).
(Indol-3-yl)acetamide => Indole-3-acetate. (Indol-3-yl)acetamide + H2O <=> Indole-3-acetate + Ammonia (R03096, EC 3.5.1.4). Catalysed by amidase: amd (bwei_2288), gatA2 (bwei_2955), gatA1 (bwei_3091).
L-Formylkynurenine => Formylanthranilate. L-Formylkynurenine + H2O <=> Formylanthranilate + L-Alanine (R03936, EC 3.7.1.3). Catalysed by kynureninase: kynU.
Formylanthranilate => Anthranilate. Formylanthranilate + H2O <=> Formate + Anthranilate (R00988, EC 3.5.1.9). Catalysed by arylformamidase: kynB.
L-Kynurenine => Anthranilate. L-Kynurenine + H2O <=> Anthranilate + L-Alanine (R00987, EC 3.7.1.3). Catalysed by kynureninase: kynU.
2-Oxoadipate => Glutaryl-CoA. 2-Oxoadipate + CoA + NAD+ <=> Glutaryl-CoA + CO2 + NADH + H+ (R01933, EC 1.2.1.-). Catalysed by dihydrolipoyl dehydrogenase: lpdA3 (bwei_0783), lpdA1 (bwei_0984), lpdA2 (bwei_5854); 2-oxoglutarate dehydrogenase E2 component (dihydrolipoamide succinyltransferase): sucB (bwei_3743).
Acetoacetyl-CoA => Acetyl-CoA. 2 Acetyl-CoA <=> CoA + Acetoacetyl-CoA (R00238, EC 2.3.1.9). Catalysed by acetyl-CoA C-acetyltransferase: fadA1 (bwei_0928), fadA3 (bwei_1330), fadA2 (bwei_4433).
5-Hydroxy-N-formylkynurenine => 5-Hydroxykynurenine. 5-Hydroxy-N-formylkynurenine + H2O <=> 5-Hydroxykynurenine + Formate (R04911, EC 3.5.1.9). Catalysed by arylformamidase: kynB.
5-Hydroxyindoleacetaldehyde => 5-Hydroxyindoleacetate. 5-Hydroxyindoleacetaldehyde + NAD+ + H2O <=> 5-Hydroxyindoleacetate + H+ + NADH (R04903, EC 1.2.1.3). Catalysed by aldehyde dehydrogenase (NAD+): aldA1, aldA2, ywdH.
Melatonin => 6-Hydroxymelatonin. Melatonin + [Reduced NADPH---hemoprotein reductase] + Oxygen <=> 6-Hydroxymelatonin + [Oxidized NADPH---hemoprotein reductase] + H2O (R03629, EC 1.14.14.1). Catalysed by cytochrome P450 / NADPH-cytochrome P450 reductase: cypD (bwei_1841).
